# Rsa1.0_13709.1_g00001.1 targets

Organism: Raphanus sativus
Source: PlantRegMap
Method: promoter motif matches that lie in conserved elements or pass the FunTFBS conservation filter

Targets with a functional binding site (FunTFBS) (37):
Rsa1.0_01072.1_g00009.1, Rsa1.0_00151.1_g00009.1, Rsa1.0_00376.1_g00015.1, Rsa1.0_04515.1_g00001.1, Rsa1.0_04026.1_g00002.1, Rsa1.0_00646.1_g00003.1, Rsa1.0_02222.1_g00010.1, Rsa1.0_00743.1_g00016.1, Rsa1.0_01104.1_g00007.1, Rsa1.0_01267.1_g00006.1, Rsa1.0_01513.1_g00010.1, Rsa1.0_00890.1_g00002.1, Rsa1.0_00016.1_g00028.1, Rsa1.0_02746.1_g00006.1, Rsa1.0_00512.1_g00004.1, Rsa1.0_01249.1_g00016.1, Rsa1.0_00512.1_g00003.1, Rsa1.0_00153.1_g00028.1, Rsa1.0_01072.1_g00008.1, Rsa1.0_00214.1_g00018.1, Rsa1.0_00176.1_g00001.1, Rsa1.0_01102.1_g00009.1, Rsa1.0_01251.1_g00007.1, Rsa1.0_00533.1_g00017.1, Rsa1.0_00034.1_g00038.1,
Rsa1.0_01789.1_g00001.1, Rsa1.0_00040.1_g00048.1, Rsa1.0_00089.1_g00063.1, Rsa1.0_00037.1_g00038.1, Rsa1.0_00132.1_g00008.1, Rsa1.0_00069.1_g00003.1, Rsa1.0_01249.1_g00017.1, Rsa1.0_05093.1_g00002.1, Rsa1.0_00321.1_g00003.1, Rsa1.0_00743.1_g00017.1, Rsa1.0_03452.1_g00001.1, Rsa1.0_00031.1_g00002.1

Targets with a motif in a conserved element (214):
Rsa1.0_05264.1_g00004.1, Rsa1.0_00068.1_g00015.1, Rsa1.0_03013.1_g00002.1, Rsa1.0_00032.1_g00003.1, Rsa1.0_00107.1_g00031.1, Rsa1.0_01749.1_g00003.1, Rsa1.0_01172.1_g00004.1, Rsa1.0_03631.1_g00007.1, Rsa1.0_01838.1_g00007.1, Rsa1.0_00252.1_g00016.1, Rsa1.0_00838.1_g00011.1, Rsa1.0_04954.1_g00001.1, Rsa1.0_03962.1_g00001.1, Rsa1.0_01149.1_g00002.1, Rsa1.0_01465.1_g00005.1, Rsa1.0_03241.1_g00003.1, Rsa1.0_00441.1_g00015.1, Rsa1.0_00235.1_g00007.1, Rsa1.0_00092.1_g00030.1, Rsa1.0_00280.1_g00019.1, Rsa1.0_00221.1_g00028.1, Rsa1.0_04640.1_g00001.1, Rsa1.0_02547.1_g00005.1, Rsa1.0_02248.1_g00007.1, Rsa1.0_05305.1_g00003.1,
Rsa1.0_02766.1_g00004.1, Rsa1.0_03038.1_g00003.1, Rsa1.0_01600.1_g00007.1, Rsa1.0_01768.1_g00005.1, Rsa1.0_03099.1_g00001.1, Rsa1.0_02064.1_g00005.1, Rsa1.0_01339.1_g00001.1, Rsa1.0_01422.1_g00001.1, Rsa1.0_00447.1_g00011.1, Rsa1.0_00078.1_g00029.1, Rsa1.0_02689.1_g00002.1, Rsa1.0_01434.1_g00004.1, Rsa1.0_00164.1_g00003.1, Rsa1.0_02634.1_g00003.1, Rsa1.0_01231.1_g00005.1, Rsa1.0_00435.1_g00012.1, Rsa1.0_01789.1_g00010.1, Rsa1.0_00636.1_g00011.1, Rsa1.0_00947.1_g00011.1, Rsa1.0_00464.1_g00014.1, Rsa1.0_00123.1_g00024.1, Rsa1.0_01027.1_g00004.1, Rsa1.0_00005.1_g00033.1, Rsa1.0_00909.1_g00009.1, Rsa1.0_00235.1_g00002.1,
Rsa1.0_02273.1_g00007.1, Rsa1.0_01280.1_g00007.1, Rsa1.0_01404.1_g00003.1, Rsa1.0_01190.1_g00002.1, Rsa1.0_02315.1_g00004.1, Rsa1.0_00304.1_g00009.1, Rsa1.0_00476.1_g00015.1, Rsa1.0_01719.1_g00006.1, Rsa1.0_00034.1_g00049.1, Rsa1.0_01749.1_g00002.1, Rsa1.0_00044.1_g00008.1, Rsa1.0_00343.1_g00001.1, Rsa1.0_00044.1_g00037.1, Rsa1.0_00925.1_g00010.1, Rsa1.0_00065.1_g00039.1, Rsa1.0_00026.1_g00007.1, Rsa1.0_00344.1_g00009.1, Rsa1.0_01182.1_g00004.1, Rsa1.0_02496.1_g00007.1, Rsa1.0_00111.1_g00024.1, Rsa1.0_02390.1_g00003.1, Rsa1.0_00381.1_g00007.1, Rsa1.0_00207.1_g00004.1, Rsa1.0_00222.1_g00010.1, Rsa1.0_02996.1_g00003.1,
Rsa1.0_01458.1_g00010.1, Rsa1.0_00065.1_g00008.1, Rsa1.0_00187.1_g00005.1, Rsa1.0_02064.1_g00006.1, Rsa1.0_01482.1_g00003.1, Rsa1.0_00034.1_g00043.1, Rsa1.0_03809.1_g00003.1, Rsa1.0_00639.1_g00013.1, Rsa1.0_00071.1_g00022.1, Rsa1.0_02560.1_g00002.1, Rsa1.0_00882.1_g00011.1, Rsa1.0_01444.1_g00012.1, Rsa1.0_00145.1_g00008.1, Rsa1.0_00171.1_g00008.1, Rsa1.0_02775.1_g00002.1, Rsa1.0_06323.1_g00002.1, Rsa1.0_00123.1_g00032.1, Rsa1.0_03257.1_g00004.1, Rsa1.0_00216.1_g00006.1, Rsa1.0_02070.1_g00003.1, Rsa1.0_01657.1_g00004.1, Rsa1.0_05273.1_g00002.1, Rsa1.0_00015.1_g00056.1, Rsa1.0_00165.1_g00020.1, Rsa1.0_00027.1_g00041.1,
Rsa1.0_02875.1_g00007.1, Rsa1.0_02359.1_g00006.1, Rsa1.0_00066.1_g00005.1, Rsa1.0_00264.1_g00014.1, Rsa1.0_04317.1_g00001.1, Rsa1.0_03592.1_g00005.1, Rsa1.0_00336.1_g00010.1, Rsa1.0_02064.1_g00013.1, Rsa1.0_00523.1_g00015.1, Rsa1.0_00382.1_g00008.1, Rsa1.0_00108.1_g00018.1, Rsa1.0_00568.1_g00003.1, Rsa1.0_00111.1_g00053.1, Rsa1.0_06165.1_g00003.1, Rsa1.0_00166.1_g00009.1, Rsa1.0_02884.1_g00002.1, Rsa1.0_00044.1_g00028.1, Rsa1.0_00213.1_g00028.1, Rsa1.0_01190.1_g00003.1, Rsa1.0_01666.1_g00003.1, Rsa1.0_00615.1_g00005.1, Rsa1.0_00101.1_g00053.1, Rsa1.0_00663.1_g00007.1, Rsa1.0_01377.1_g00001.1, Rsa1.0_03831.1_g00003.1,
Rsa1.0_03624.1_g00001.1, Rsa1.0_00044.1_g00036.1, Rsa1.0_05586.1_g00002.1, Rsa1.0_00027.1_g00058.1, Rsa1.0_01785.1_g00003.1, Rsa1.0_00811.1_g00009.1, Rsa1.0_04063.1_g00002.1, Rsa1.0_04629.1_g00001.1, Rsa1.0_00460.1_g00013.1, Rsa1.0_03434.1_g00003.1, Rsa1.0_00111.1_g00023.1, Rsa1.0_02735.1_g00005.1, Rsa1.0_00476.1_g00008.1, Rsa1.0_06165.1_g00004.1, Rsa1.0_01876.1_g00002.1, Rsa1.0_00234.1_g00011.1, Rsa1.0_00015.1_g00058.1, Rsa1.0_01559.1_g00010.1, Rsa1.0_00991.1_g00017.1, Rsa1.0_01757.1_g00005.1, Rsa1.0_00300.1_g00005.1, Rsa1.0_00008.1_g00035.1, Rsa1.0_02496.1_g00008.1, Rsa1.0_03119.1_g00002.1, Rsa1.0_00653.1_g00012.1,
Rsa1.0_06488.1_g00001.1, Rsa1.0_00045.1_g00036.1, Rsa1.0_01840.1_g00002.1, Rsa1.0_03336.1_g00002.1, Rsa1.0_00476.1_g00007.1, Rsa1.0_01544.1_g00004.1, Rsa1.0_01161.1_g00008.1, Rsa1.0_00364.1_g00003.1, Rsa1.0_00194.1_g00024.1, Rsa1.0_01889.1_g00005.1, Rsa1.0_00030.1_g00014.1, Rsa1.0_02301.1_g00005.1, Rsa1.0_00620.1_g00002.1, Rsa1.0_03569.1_g00003.1, Rsa1.0_00447.1_g00003.1, Rsa1.0_03527.1_g00003.1, Rsa1.0_00139.1_g00045.1, Rsa1.0_00324.1_g00029.1, Rsa1.0_01485.1_g00007.1, Rsa1.0_00131.1_g00003.1, Rsa1.0_00107.1_g00032.1, Rsa1.0_05070.1_g00005.1, Rsa1.0_00196.1_g00006.1, Rsa1.0_00991.1_g00018.1, Rsa1.0_03437.1_g00003.1,
Rsa1.0_01874.1_g00005.1, Rsa1.0_05937.1_g00002.1, Rsa1.0_02039.1_g00003.1, Rsa1.0_01317.1_g00002.1, Rsa1.0_00359.1_g00008.1, Rsa1.0_06356.1_g00002.1, Rsa1.0_07022.1_g00001.1, Rsa1.0_03396.1_g00002.1, Rsa1.0_00522.1_g00002.1, Rsa1.0_00300.1_g00003.1, Rsa1.0_00476.1_g00016.1, Rsa1.0_00191.1_g00035.1, Rsa1.0_05618.1_g00003.1, Rsa1.0_06534.1_g00002.1, Rsa1.0_00211.1_g00015.1, Rsa1.0_00036.1_g00018.1, Rsa1.0_00300.1_g00006.1, Rsa1.0_00998.1_g00009.1, Rsa1.0_03624.1_g00002.1, Rsa1.0_03434.1_g00004.1, Rsa1.0_03573.1_g00003.1, Rsa1.0_00661.1_g00021.1, Rsa1.0_01955.1_g00003.1, Rsa1.0_00528.1_g00010.1, Rsa1.0_03713.1_g00003.1,
Rsa1.0_00213.1_g00030.1, Rsa1.0_03958.1_g00002.1, Rsa1.0_03241.1_g00002.1, Rsa1.0_01295.1_g00004.1, Rsa1.0_00034.1_g00013.1, Rsa1.0_00307.1_g00009.1, Rsa1.0_00123.1_g00031.1, Rsa1.0_00195.1_g00031.1, Rsa1.0_06488.1_g00002.1, Rsa1.0_01485.1_g00008.1, Rsa1.0_04924.1_g00003.1, Rsa1.0_00019.1_g00053.1, Rsa1.0_00066.1_g00006.1, Rsa1.0_00382.1_g00007.1
